Organism: Actinobaculum 313, genome GCF_003073475.1 (Actinomycetota); 10 of 11 orthologous groups of one pathway present.

- IlvA, Threonine deaminase (COG1171; EC 4.3.1.19): DDD63_RS11505 (WP_108716495.1, 420 aa)
- IlvB, Acetolactate synthase large subunit (COG0028; EC 2.2.1.6): DDD63_RS08730 (WP_108716041.1, 611 aa)
- IlvH, Acetolactate synthase small subunit (COG0440; EC 2.2.1.6): DDD63_RS08725 (WP_108716040.1, 176 aa)
- IlvC, Ketol-acid reductoisomerase (COG0059; EC 1.1.1.86): DDD63_RS08720 (WP_240611485.1, 343 aa)
- IlvD, Dihydroxyacid dehydratase (COG0129; EC 4.2.1.9): DDD63_RS08745 (WP_240611486.1, 596 aa), DDD63_RS11270 (WP_108716455.1, 656 aa)
- LeuA, Isopropylmalate synthase (COG0119; EC 2.3.3.13): DDD63_RS05575 (WP_108715536.1, 585 aa), DDD63_RS08685 (WP_108716033.1, 544 aa)
- LeuC, 3-isopropylmalate dehydratase large subunit (COG0065; EC 4.2.1.33): DDD63_RS04920 (WP_108715431.1, 465 aa)
- LeuD, 3-isopropylmalate dehydratase small subunit (COG0066; EC 4.2.1.33): DDD63_RS04925 (WP_108715432.1, 218 aa)
- IlvE, Branched-chain amino acid aminotransferase (COG0115; EC 2.6.1.42): DDD63_RS08690 (WP_108716034.1, 381 aa)
- AspB, Alanine aminotransferase (COG0436; EC 2.6.1.2): DDD63_RS03220 (WP_108715160.1, 398 aa), DDD63_RS03525 (WP_108715208.1, 402 aa)
Not found in this genome: TyrB (COG1448)

Pathway or system: Isoleucine, leucine, valine biosynthesis.
